IL22RA2
Organism: Bos taurus

Ligands in cell-cell communication lists:
- IL22: listed by ConnectomeDB2025; inferred from the human pair; PMID 11481447